Organism: Petunia axillaris
Source: MapMan bin assignment (PLAZA 5.0)

Genes assigned to this bin (10):
Peaxi162Scf00003g02037, Peaxi162Scf00025g00014, Peaxi162Scf00004g03921, Peaxi162Scf00577g00006, Peaxi162Scf00124g01724, Peaxi162Scf00004g03919, Peaxi162Scf00004g03915, Peaxi162Scf00274g00853, Peaxi162Scf00157g00417, Peaxi162Scf00789g00216

MapMan bin: RNA biosynthesis > transcriptional regulation > transcription factor (PHD)
Identifier: 15.5.29
Parent bin: RNA biosynthesis > transcriptional regulation
